# Pyruvate metabolism - Rhizobium johnstonii
KEGG pathway rle00620
Organism: Rhizobium johnstonii (Prokaryotes > Bacteria > Alphaproteobacteria > Rhizobium)
The steps and any description are KEGG's general ones. This genome's genes are matched to them by orthology.
Class: Metabolism > Carbohydrate metabolism

## Pyruvate oxidation, pyruvate => acetyl-CoA (module M00307, complete in this genome)
1. Pyruvate + Thiamin diphosphate => 2-(alpha-Hydroxyethyl)thiamine diphosphate. Pyruvate + Thiamin diphosphate <=> 2-(alpha-Hydroxyethyl)thiamine diphosphate + CO2 (R00014, EC 1.2.4.1). Catalysed by pyruvate dehydrogenase E1 component subunit alpha: pdhA (RL2241); pyruvate dehydrogenase E1 component subunit beta: pdhB (RL2242).
2. 2-(alpha-Hydroxyethyl)thiamine diphosphate + Enzyme N6-(lipoyl)lysine <=> [Dihydrolipoyllysine-residue acetyltransferase] S-acetyldihydrolipoyllysine + Thiamin diphosphate (R03270, EC 1.2.4.1). Catalysed by pyruvate dehydrogenase E1 component subunit alpha: pdhA; pyruvate dehydrogenase E1 component subunit beta: pdhB.
3. [Dihydrolipoyllysine-residue acetyltransferase] S-acetyldihydrolipoyllysine <=> Acetyl-CoA + Enzyme N6-(dihydrolipoyl)lysine. Acetyl-CoA + Enzyme N6-(dihydrolipoyl)lysine <=> CoA + [Dihydrolipoyllysine-residue acetyltransferase] S-acetyldihydrolipoyllysine (R02569, EC 2.3.1.12). Catalysed by pyruvate dehydrogenase E2 component (dihydrolipoyllysine-residue acetyltransferase): pdhC (RL2243).
* Alternative to steps 1-3: Pyruvate => Acetyl-CoA. Pyruvate + CoA + NAD+ <=> Acetyl-CoA + CO2 + NADH + H+ (R00209, EC 1.2.1.104). Catalysed by pyruvate dehydrogenase E1 component subunit alpha: pdhA; pyruvate dehydrogenase E1 component subunit beta: pdhB; dihydrolipoyl dehydrogenase: RL2246, lpdA (RL4429), lpdV (pRL100306); pyruvate dehydrogenase E2 component (dihydrolipoyllysine-residue acetyltransferase): pdhC.
4. Enzyme N6-(dihydrolipoyl)lysine <=> Enzyme N6-(lipoyl)lysine. Enzyme N6-(dihydrolipoyl)lysine + NAD+ <=> Enzyme N6-(lipoyl)lysine + NADH + H+ (R07618, EC 1.8.1.4). Catalysed by dihydrolipoyl dehydrogenase: RL2246, lpdA, lpdV.

## CAM (Crassulacean acid metabolism), light (module M00169, complete in this genome)
1. (S)-Malate <=> Pyruvate + CO2. (S)-Malate + NADP+ <=> Pyruvate + CO2 + NADPH + H+ (R00216, EC 1.1.1.40). Catalysed by malate dehydrogenase (oxaloacetate-decarboxylating)(NADP+): tme (RL0407), dme (RL2671).
2. Pyruvate <=> Phosphoenolpyruvate. ATP + Pyruvate + Orthophosphate <=> AMP + Phosphoenolpyruvate + Diphosphate (R00206, EC 2.7.9.1). Catalysed by pyruvate, orthophosphate dikinase: ppdK (RL1086).

## Further reactions
* Acetyl phosphate <=> Acetate. ATP + Acetate <=> ADP + Acetyl phosphate (R00315, EC 2.7.2.1). Catalysed by acetate kinase: ackA (RL3901), pduW (RL1886).
* Oxaloacetate <=> (S)-Malate. (S)-Malate + NAD+ <=> Oxaloacetate + NADH + H+ (R00342, EC 1.1.1.37). Catalysed by malate dehydrogenase: mdh (RL4439).
* Phosphoenolpyruvate => Pyruvate. ATP + Pyruvate <=> ADP + Phosphoenolpyruvate (R00200, EC 2.7.1.40). Catalysed by pyruvate kinase: ttuE (RL4060).
* Acetyl phosphate => Acetate. Acetyl phosphate + H2O <=> Acetate + Orthophosphate (R00317, EC 3.6.1.7). Catalysed by acylphosphatase: RL2696.
* Acetate <=> Acetyl adenylate. ATP + Acetate <=> Diphosphate + Acetyl adenylate (R00316, EC 6.2.1.1). Catalysed by acetyl-CoA synthetase: acs (RL4727), acsA2 (pRL80044), acsA3 (pRL100121), acsA4 (RL4301).
* Acetyl adenylate <=> Acetyl-CoA. Acetyl adenylate + CoA <=> AMP + Acetyl-CoA (R00236, EC 6.2.1.1). Catalysed by acetyl-CoA synthetase: acs, acsA2, acsA3, acsA4.
* Acetyl-CoA => Acetoacetyl-CoA. 2 Acetyl-CoA <=> CoA + Acetoacetyl-CoA (R00238, EC 2.3.1.9). Catalysed by acetyl-CoA C-acetyltransferase: phaA (RL4621), pRL120369, pRL100301, RL0592.
* Acetyl-CoA => (S)-Malate. (S)-Malate + CoA <=> Acetyl-CoA + H2O + Glyoxylate (R00472, EC 2.3.3.9). Catalysed by malate synthase: glcB (RL0054).
* Pyruvate => Oxaloacetate. ATP + Pyruvate + HCO3- <=> ADP + Orthophosphate + Oxaloacetate (R00344, EC 6.4.1.1). Catalysed by pyruvate carboxylase: RL4638.
* Acetate <=> Acetyl-CoA. Succinyl-CoA + Acetate <=> Acetyl-CoA + Succinate (R10343, EC 2.8.3.18). Catalysed by succinyl-CoA:acetate CoA-transferase: pRL90030.
* Acetyl-CoA => Malonyl-CoA. ATP + Acetyl-CoA + HCO3- <=> ADP + Orthophosphate + Malonyl-CoA (R00742, EC 6.4.1.2). Catalysed by acetyl-CoA carboxylase, biotin carboxylase subunit: accC1 (RL2088), accC3 (pRL120152), accC2 (pRL100436); acetyl-CoA carboxylase carboxyl transferase subunit alpha: accA (RL4355); acetyl-CoA carboxylase carboxyl transferase subunit beta: RL0023; acetyl-CoA carboxylase biotin carboxyl carrier protein: accB2 (pRL100437), accB1 (RL2089).
* Acetyl-CoA <=> Acetate. Acetyl-CoA + Propanoate <=> Acetate + Propanoyl-CoA (R00928, EC 2.8.3.1). Catalysed by propionate CoA-transferase: pRL100119, pct (pRL120745), RL1821.
* Acetyl-CoA => alpha-Isopropylmalate. alpha-Isopropylmalate + CoA <=> Acetyl-CoA + 3-Methyl-2-oxobutanoic acid + H2O (R01213, EC 2.3.3.13). Catalysed by 2-isopropylmalate synthase: leuA2 (RL1538), leuA1 (RL3513).
* (R)-Lactate => Pyruvate. (R)-Lactate + 2 Ferricytochrome c <=> Pyruvate + 2 Ferrocytochrome c + 2 H+ (R00197, EC 1.1.2.4). Catalysed by D-lactate dehydrogenase (cytochrome): RL3261.
* Oxaloacetate <=> Phosphoenolpyruvate. ATP + Oxaloacetate <=> ADP + Phosphoenolpyruvate + CO2 (R00341, EC 4.1.1.49). Catalysed by phosphoenolpyruvate carboxykinase (ATP): pckA (RL0037).
* Phosphoenolpyruvate => Pyruvate. Nucleoside triphosphate + Pyruvate <=> NDP + Phosphoenolpyruvate (R02320, EC 2.7.1.40). Catalysed by pyruvate kinase: ttuE.
* (S)-Malate <=> Fumarate. (S)-Malate <=> Fumarate + H2O (R01082, EC 4.2.1.2). Catalysed by fumarate hydratase, class I: fumA (RL2703); fumarate hydratase, class II: fumC (RL2701).
* (S)-Lactate => Pyruvate. (S)-Lactate + 2 Ferricytochrome c <=> Pyruvate + 2 Ferrocytochrome c + 2 H+ (R00196, EC 1.1.2.3). Catalysed by L-lactate dehydrogenase (cytochrome): lldD2 (RL2067), lldD1 (RL3578), lldD3 (RL0444).
* Ethanol <=> Acetaldehyde. Ethanol + NADP+ <=> Acetaldehyde + NADPH + H+ (R00746, EC 1.1.1.2). Catalysed by alcohol dehydrogenase (NADP+): RL3212.
* Acetaldehyde <=> Acetate. Acetaldehyde + NAD+ + H2O <=> Acetate + NADH + H+ (R00710, EC 1.2.1.3). Catalysed by aldehyde dehydrogenase (NAD+): RL2745, pRL120630, pRL110154.
* Acetaldehyde <=> Acetate. Acetaldehyde + NADP+ + H2O <=> Acetate + NADPH + H+ (R00711, EC 1.2.1.-). Catalysed by aldehyde dehydrogenase: acoD (RL4267).
* Ethanol <=> Acetaldehyde. Ethanol + NAD+ <=> Acetaldehyde + NADH + H+ (R00754, EC 1.1.1.1). Catalysed by alcohol dehydrogenase: RL1325, RL2813, pRL120042; S-(hydroxymethyl)glutathione dehydrogenase / alcohol dehydrogenase: adhI (pRL120524); alcohol dehydrogenase, propanol-preferring: adhA (pRL90027), RL0310, adh (RL1876).
* (R)-S-Lactoylglutathione => (R)-Lactate. (R)-S-Lactoylglutathione + H2O <=> Glutathione + (R)-Lactate (R01736, EC 3.1.2.6). Catalysed by hydroxyacylglutathione hydrolase: gloB (RL4340), RL3458.
* (R)-Lactaldehyde <=> Methylglyoxal. (R)-Lactaldehyde + NAD+ <=> Methylglyoxal + NADH + H+ (R02527, EC 1.1.1.79). Catalysed by glyoxylate/hydroxypyruvate reductase: pRL120632, RL0189.
* (R)-S-Lactoylglutathione <=> Methylglyoxal. (R)-S-Lactoylglutathione <=> Glutathione + Methylglyoxal (R02530, EC 4.4.1.5). Catalysed by lactoylglutathione lyase: RL0508, RL4165, RL2101.

## Compounds on the reference map, across all species
Pyruvate; Acetyl-CoA; Acetate; Oxaloacetate; Succinate; Formate; Thiamin diphosphate; Phosphoenolpyruvate; Malonyl-CoA; Acetaldehyde; Fumarate; (S)-Malate; (S)-Lactate; Acetyl phosphate; (R)-Lactate; Acetoacetyl-CoA; (S)-Lactaldehyde; Ethanol; Methylglyoxal; (R)-Lactaldehyde; (R)-2-Hydroxybutane-1,2,4-tricarboxylate; (R)-2-Ethylmalate; alpha-Isopropylmalate; Acetylenedicarboxylate; (R)-S-Lactoylglutathione; 2-Hydroxyethylenedicarboxylate; 2-(alpha-Hydroxyethyl)thiamine diphosphate; Acetyl adenylate; 2-Propylmalate; Enzyme N6-(lipoyl)lysine; Enzyme N6-(dihydrolipoyl)lysine; [Dihydrolipoyllysine-residue acetyltransferase] S-acetyldihydrolipoyllysine

## Modules complete in this genome
* Pyruvate oxidation, pyruvate => acetyl-CoA (M00307)
* CAM (Crassulacean acid metabolism), light (M00169)

## Related pathways
* Glycolysis / Gluconeogenesis; Citrate cycle (TCA cycle); Fatty acid biosynthesis; Alanine, aspartate and glutamate metabolism; Glycine, serine and threonine metabolism; Valine, leucine and isoleucine biosynthesis; Lysine biosynthesis; Glyoxylate and dicarboxylate metabolism; Propanoate metabolism; Butanoate metabolism; Nicotinate and nicotinamide metabolism
